Nitrate reduction (assimilation) in Streptomyces himalayensis subsp. aureolus

Class: Nitrogen metabolism. Proteins placed by automatic annotation (unreviewed entries).

Member: assimilatory sulfite reductase (ferredoxin) (EC 1.8.7.1). Genes: nirB (H1V43_23805, A0A7W2D417)
  hydrogen sulfide + 6 oxidized [2Fe-2S]-[ferredoxin] + 3 H2O = sulfite + 6 reduced [2Fe-2S]-[ferredoxin] + 7 H(+) [RHEA:23132]
